A KEGG organism pathway
Organism: Mangrovivirga cuniculi (Prokaryotes > Bacteria > Bacteroidota > Mangrovivirga)
Projected from a reference pathway through KEGG orthologs, so not all of it need apply to this organism.

Reactions
- Daidzin => Daidzein. Daidzin + H2O <=> Daidzein + beta-D-Glucose (R13051, EC 3.2.1.21). Catalysed by beta-glucosidase: DCC35_06805, DCC35_07045, DCC35_09185.
- Genistin => Genistein. Genistin + H2O <=> Genistein + beta-D-Glucose (R13052, EC 3.2.1.21). Catalysed by beta-glucosidase: DCC35_06805, DCC35_07045, DCC35_09185.
- Isoquercitrin => Quercetin. Isoquercitrin + H2O <=> Quercetin + beta-D-Glucose (R13065, EC 3.2.1.21). Catalysed by beta-glucosidase: DCC35_06805, DCC35_07045, DCC35_09185.
- Naringenin 7-O-beta-D-glucoside => Naringenin. Naringenin 7-O-beta-D-glucoside + H2O <=> Naringenin + beta-D-Glucose (R13081, EC 3.2.1.21). Catalysed by beta-glucosidase: DCC35_06805, DCC35_07045, DCC35_09185.

Name of this pathway: Degradation of flavonoids - Mangrovivirga cuniculi
KEGG pathway fpf00946
Class: Metabolism > Biosynthesis of other secondary metabolites
